Peptidoglycan recycling in beta proteobacterium KB13

Class: Cell wall biogenesis. Proteins placed by automatic annotation (unreviewed entries).

Member: anhydro-N-acetylmuramic acid kinase (EC 2.7.1.170). Genes: anmK (KB13_779, B6BVK4)
  1,6-anhydro-N-acetyl-beta-muramate + ATP + H2O = N-acetyl-D-muramate 6-phosphate + ADP + H(+) [RHEA:24952]
